A KEGG organism pathway
Organism: Bartonella henselae Houston-1 (Prokaryotes > Bacteria > Alphaproteobacteria > Bartonella)
The steps and any description are KEGG's general ones. This genome's genes are matched to them by orthology.

## Reactions
  Pyruvate => (S)-2-Acetolactate. (S)-2-Acetolactate + CO2 <=> 2 Pyruvate (R00226, EC 2.2.1.6). Catalysed by acetolactate synthase I/II/III large subunit: ilvB (BH10920).
  Itaconate <=> Itaconyl-CoA. ATP + Itaconate + CoA <=> ADP + Orthophosphate + Itaconyl-CoA (R02404, EC 6.2.1.5). Catalysed by succinyl-CoA synthetase alpha subunit: sucD (BH16550); succinyl-CoA synthetase beta subunit: sucC (BH16560).

The pathway described above: C5-Branched dibasic acid metabolism - Bartonella henselae Houston-1
KEGG pathway bhe00660
Class: Metabolism > Carbohydrate metabolism
